Pathway: Linoleic acid metabolism - Scomber scombrus (Atlantic mackerel)
KEGG pathway ssco00591
Organism: Scomber scombrus (Atlantic mackerel) (Eukaryotes > Animals > Fishes > other Teleostei)
Derived from the reference map by orthology, which does not show that the pathway is active here.
Class: Metabolism > Lipid metabolism

Reactions:
- Phosphatidylcholine => Linoleate. Phosphatidylcholine + H2O <=> 1-Acyl-sn-glycero-3-phosphocholine + Linoleate (R07064, EC 3.1.1.4). Catalysed by secretory phospholipase A2: pla2g1b (133978504), 133991188, pla2g12b (133991720), pla2g12a (133992682), 133994938, pla2g3 (133995190), 133995485, pla2g10 (134000168); phospholipase B1, membrane-associated: 133997378, 134001190; cytosolic phospholipase A2: pla2g4ab (133985050), 133999783, 134000062; calcium-independent phospholipase A2: pla2g6 (133996324); HRAS-like suppressor 3: plaat1l (133976318), 133985421, 133985422, 133985423, 133985986, 133986233, 133986378, 134000907.
- Linoleate => 9(10)-EpOME. Linoleate + Oxygen + NADPH + H+ <=> 9(10)-EpOME + NADP+ + H2O (R07055, EC 1.14.14.1). Catalysed by cytochrome P450 family 3 subfamily A: 133987422, 133992103, 133992105, 133992106, 133995049, 133995072, 133995083, 133995092.
- Linoleate => 12(13)-EpOME. Linoleate + Oxygen + NADPH + H+ <=> 12(13)-EpOME + NADP+ + H2O (R07056, EC 1.14.14.1). Catalysed by cytochrome P450 family 3 subfamily A: 133987422, 133992103, 133992105, 133992106, 133995049, 133995072, 133995083, 133995092.
